Pathway: Terpenoid backbone biosynthesis - Burkholderia seminalis
KEGG pathway bsem00900
Organism: Burkholderia seminalis (Prokaryotes > Bacteria > Betaproteobacteria > Burkholderia)
Derived from the reference map by orthology, which does not show that the pathway is active here.
Class: Metabolism > Metabolism of terpenoids and polyketides

## C5 isoprenoid biosynthesis, non-mevalonate pathway (module M00096, partly present)
1. D-Glyceraldehyde 3-phosphate + Pyruvate <=> 1-Deoxy-D-xylulose 5-phosphate. Pyruvate + D-Glyceraldehyde 3-phosphate <=> 1-Deoxy-D-xylulose 5-phosphate + CO2 (R05636, EC 2.2.1.7). Catalysed by 1-deoxy-D-xylulose-5-phosphate synthase: WJ12_24760.
2. 1-Deoxy-D-xylulose 5-phosphate => 2-C-Methyl-D-erythritol 4-phosphate. 2-C-Methyl-D-erythritol 4-phosphate + NADP+ <=> 1-Deoxy-D-xylulose 5-phosphate + NADPH + H+ (R05688, EC 1.1.1.267). Catalysed by 1-deoxy-D-xylulose-5-phosphate reductoisomerase: WJ12_10105.
3. 2-C-Methyl-D-erythritol 4-phosphate => 4-(Cytidine 5'-diphospho)-2-C-methyl-D-erythritol. 2-C-Methyl-D-erythritol 4-phosphate + CTP <=> 4-(Cytidine 5'-diphospho)-2-C-methyl-D-erythritol + Diphosphate (R05633, EC 2.7.7.60). Catalysed by 2-C-methyl-D-erythritol 4-phosphate cytidylyltransferase: WJ12_09755.
4. 4-(Cytidine 5'-diphospho)-2-C-methyl-D-erythritol => 2-Phospho-4-(cytidine 5'-diphospho)-2-C-methyl-D-erythritol. 4-(Cytidine 5'-diphospho)-2-C-methyl-D-erythritol + ATP <=> 2-Phospho-4-(cytidine 5'-diphospho)-2-C-methyl-D-erythritol + ADP (R05634, EC 2.7.1.148). Catalysed by 4-diphosphocytidyl-2-C-methyl-D-erythritol kinase: ipk (WJ12_14070).
5. 2-Phospho-4-(cytidine 5'-diphospho)-2-C-methyl-D-erythritol => 2-C-Methyl-D-erythritol 2,4-cyclodiphosphate. 2-Phospho-4-(cytidine 5'-diphospho)-2-C-methyl-D-erythritol <=> 2-C-Methyl-D-erythritol 2,4-cyclodiphosphate + CMP (R05637, EC 4.6.1.12). Catalysed by 2-C-methyl-D-erythritol 2,4-cyclodiphosphate synthase: WJ12_09750.
6. 2-C-Methyl-D-erythritol 2,4-cyclodiphosphate => 1-Hydroxy-2-methyl-2-butenyl 4-diphosphate. 2-C-Methyl-D-erythritol 2,4-cyclodiphosphate + 2 Reduced ferredoxin <=> 1-Hydroxy-2-methyl-2-butenyl 4-diphosphate + H2O + 2 Oxidized ferredoxin (R08689, EC 1.17.7.1). Catalysed by (E)-4-hydroxy-3-methylbut-2-enyl-diphosphate synthase: ispG (WJ12_09085). Alternatively: 1-Hydroxy-2-methyl-2-butenyl 4-diphosphate + H2O + Oxidized flavodoxin <=> 2-C-Methyl-D-erythritol 2,4-cyclodiphosphate + Reduced flavodoxin (R10859, EC 1.17.7.3). Catalysed by (E)-4-hydroxy-3-methylbut-2-enyl-diphosphate synthase: ispG.
7. 1-Hydroxy-2-methyl-2-butenyl 4-diphosphate => Isopentenyl diphosphate. 1-Hydroxy-2-methyl-2-butenyl 4-diphosphate + 2 Reduced ferredoxin + 2 H+ <=> Isopentenyl diphosphate + 2 Oxidized ferredoxin + H2O (R05884, EC 1.17.7.4). Catalysed by 4-hydroxy-3-methylbut-2-en-1-yl diphosphate reductase: ispH (WJ12_12565), WJ12_33595.
8. Isopentenyl diphosphate <=> Dimethylallyl diphosphate. Reaction R01123. No gene is listed for this step.

## C10-C20 isoprenoid biosynthesis, bacteria (module M00364, partly present)
1. Dimethylallyl diphosphate + Isopentenyl diphosphate => Geranyl diphosphate. Dimethylallyl diphosphate + Isopentenyl diphosphate <=> Diphosphate + Geranyl diphosphate (R01658, EC 2.5.1.1). Catalysed by farnesyl diphosphate synthase: WJ12_24755.
2. Geranyl diphosphate + Isopentenyl diphosphate => trans,trans-Farnesyl diphosphate. Geranyl diphosphate + Isopentenyl diphosphate <=> Diphosphate + trans,trans-Farnesyl diphosphate (R02003, EC 2.5.1.10). Catalysed by farnesyl diphosphate synthase: WJ12_24755.
3. trans,trans-Farnesyl diphosphate + Isopentenyl diphosphate => Geranylgeranyl diphosphate. Reaction R02061. No gene is listed for this step.

## Further reactions
* Acetyl-CoA <=> Acetoacetyl-CoA. 2 Acetyl-CoA <=> CoA + Acetoacetyl-CoA (R00238, EC 2.3.1.9). Catalysed by acetyl-CoA C-acetyltransferase: WJ12_13870, WJ12_09540, WJ12_18670, WJ12_08975, WJ12_18095.
* (S)-3-Hydroxy-3-methylglutaryl-CoA <=> (R)-Mevalonate. (R)-Mevalonate + CoA + 2 NAD+ <=> (S)-3-Hydroxy-3-methylglutaryl-CoA + 2 NADH + 2 H+ (R02081, EC 1.1.1.88). Catalysed by hydroxymethylglutaryl-CoA reductase: WJ12_22645.
* trans-Anhydromevalonate 5-phosphate => Isopentenyl phosphate. trans-Anhydromevalonate 5-phosphate <=> Isopentenyl phosphate + CO2 (R12895, EC 4.1.1.126). Catalysed by flavin prenyltransferase: WJ12_02160.
* Geranyl diphosphate + Isopentenyl diphosphate => 2-cis,6-trans-Farnesyl diphosphate. Geranyl diphosphate + Isopentenyl diphosphate <=> 2-cis,6-trans-Farnesyl diphosphate + Diphosphate (R08528, EC 2.5.1.68). Catalysed by short-chain Z-isoprenyl diphosphate synthase: WJ12_30400.
* 1-Hydroxy-2-methyl-2-butenyl 4-diphosphate => Dimethylallyl diphosphate. Dimethylallyl diphosphate + 2 Oxidized ferredoxin + H2O <=> 1-Hydroxy-2-methyl-2-butenyl 4-diphosphate + 2 Reduced ferredoxin + 2 H+ (R08210, EC 1.17.7.4). Catalysed by 4-hydroxy-3-methylbut-2-en-1-yl diphosphate reductase: ispH, WJ12_33595.
* trans,trans-Farnesyl diphosphate => di-trans,poly-cis-Undecaprenyl diphosphate. trans,trans-Farnesyl diphosphate + 8 Isopentenyl diphosphate <=> di-trans,poly-cis-Undecaprenyl diphosphate + 8 Diphosphate (R06447, EC 2.5.1.31). Catalysed by undecaprenyl diphosphate synthase: WJ12_10115.
* trans,trans-Farnesyl diphosphate => all-trans-Octaprenyl diphosphate. trans,trans-Farnesyl diphosphate + 5 Isopentenyl diphosphate <=> all-trans-Octaprenyl diphosphate + 5 Diphosphate (R09248, EC 2.5.1.90). Catalysed by octaprenyl-diphosphate synthase: WJ12_02535.
* S-Farnesyl protein => Protein C-terminal S-farnesyl-L-cysteine. S-Farnesyl protein + H2O <=> Protein C-terminal S-farnesyl-L-cysteine + Peptide (R09845, EC 3.4.24.84). Catalysed by STE24 endopeptidase: WJ12_05010.
